# Valine, leucine and isoleucine degradation - Xanthomonas bundabergensis
KEGG pathway xbn00280
Organism: Xanthomonas bundabergensis (Prokaryotes > Bacteria > other Gammaproteobacteria > Xanthomonas)
The steps and any description are KEGG's general ones. This genome's genes are matched to them by orthology.
Only part of this genome's gene assignments is listed here.
Class: Metabolism > Amino acid metabolism

Leucine degradation, leucine => acetoacetate + acetyl-CoA (module M00036, complete in this genome):
Step 1: L-Leucine <=> 4-Methyl-2-oxopentanoate. Reaction R01090.
Step 2: 4-Methyl-2-oxopentanoate + Enzyme N6-(lipoyl)lysine => [Dihydrolipoyllysine-residue (2-methylpropanoyl)transferase] S-(3-methylbutanoyl)dihydrolipoyllysine. 4-Methyl-2-oxopentanoate + Thiamin diphosphate <=> 3-Methyl-1-hydroxybutyl-ThPP + CO2 (R07601, EC 1.2.4.4). Catalysed by 2-oxoisovalerate dehydrogenase E1 component subunit alpha: pdhA (AB3X10_20970). Then: 3-Methyl-1-hydroxybutyl-ThPP + Enzyme N6-(lipoyl)lysine <=> [Dihydrolipoyllysine-residue (2-methylpropanoyl)transferase] S-(3-methylbutanoyl)dihydrolipoyllysine + Thiamin diphosphate (R07602, EC 1.2.4.4). Catalysed by 2-oxoisovalerate dehydrogenase E1 component subunit alpha: pdhA.
Step 3: [Dihydrolipoyllysine-residue (2-methylpropanoyl)transferase] S-(3-methylbutanoyl)dihydrolipoyllysine => 3-Methylbutanoyl-CoA + Enzyme N6-(dihydrolipoyl)lysine. Reaction R04097.
Step 4: Enzyme N6-(dihydrolipoyl)lysine => Enzyme N6-(lipoyl)lysine. Enzyme N6-(dihydrolipoyl)lysine + NAD+ <=> Enzyme N6-(lipoyl)lysine + NADH + H+ (R07618, EC 1.8.1.4). Catalysed by dihydrolipoyl dehydrogenase: lpdA (AB3X10_10015), lpdA (AB3X10_19535).
Step 5: From the product of step 3: 3-Methylbutanoyl-CoA => 3-Methylcrotonyl-CoA. Reaction R04095.
Step 6: 3-Methylcrotonyl-CoA => 3-Methylglutaconyl-CoA. ATP + 3-Methylcrotonyl-CoA + HCO3- <=> ADP + Orthophosphate + 3-Methylglutaconyl-CoA (R04138, EC 6.4.1.4). Catalysed by 3-methylcrotonyl-CoA carboxylase beta subunit: AB3X10_21955.
Step 7: 3-Methylglutaconyl-CoA <=> (S)-3-Hydroxy-3-methylglutaryl-CoA. (S)-3-Hydroxy-3-methylglutaryl-CoA <=> 3-Methylglutaconyl-CoA + H2O (R02085, EC 4.2.1.18). Catalysed by methylglutaconyl-CoA hydratase: AB3X10_12385.
Step 8: (S)-3-Hydroxy-3-methylglutaryl-CoA => Acetoacetate. Reaction R01360.

Further reactions:
* 3-Methyl-2-oxobutanoic acid + Thiamin diphosphate => 2-Methyl-1-hydroxypropyl-ThPP. 3-Methyl-2-oxobutanoic acid + Thiamin diphosphate <=> 2-Methyl-1-hydroxypropyl-ThPP + CO2 (R07599, EC 1.2.4.4). Catalysed by 2-oxoisovalerate dehydrogenase E1 component subunit alpha: pdhA.
* 2-Methyl-1-hydroxypropyl-ThPP + Enzyme N6-(lipoyl)lysine <=> [Dihydrolipoyllysine-residue (2-methylpropanoyl)transferase] S-(2-methylpropanoyl)dihydrolipoyllysine + Thiamin diphosphate (R07600, EC 1.2.4.4). Catalysed by 2-oxoisovalerate dehydrogenase E1 component subunit alpha: pdhA.
* (S)-3-Methyl-2-oxopentanoic acid + Thiamin diphosphate => 2-Methyl-1-hydroxybutyl-ThPP. (S)-3-Methyl-2-oxopentanoic acid + Thiamin diphosphate <=> 2-Methyl-1-hydroxybutyl-ThPP + CO2 (R07603, EC 1.2.4.4). Catalysed by 2-oxoisovalerate dehydrogenase E1 component subunit alpha: pdhA.
* Enzyme N6-(lipoyl)lysine + 2-Methyl-1-hydroxybutyl-ThPP => [Dihydrolipoyllysine-residue (2-methylpropanoyl)transferase] S-(2-methylbutanoyl)dihydrolipoyllysine + Thiamin diphosphate. 2-Methyl-1-hydroxybutyl-ThPP + Enzyme N6-(lipoyl)lysine <=> [Dihydrolipoyllysine-residue (2-methylpropanoyl)transferase] S-(2-methylbutanoyl)dihydrolipoyllysine + Thiamin diphosphate (R07604, EC 1.2.4.4). Catalysed by 2-oxoisovalerate dehydrogenase E1 component subunit alpha: pdhA.
* 2-Methylbut-2-enoyl-CoA => (2S,3S)-3-Hydroxy-2-methylbutanoyl-CoA. (2S,3S)-3-Hydroxy-2-methylbutanoyl-CoA <=> 2-Methylbut-2-enoyl-CoA + H2O (R04204, EC 4.2.1.17). Catalysed by 3-hydroxyacyl-CoA dehydrogenase / enoyl-CoA hydratase / 3-hydroxybutyryl-CoA epimerase: AB3X10_15745.
* (2S,3S)-3-Hydroxy-2-methylbutanoyl-CoA <=> 2-Methylacetoacetyl-CoA. (2S,3S)-3-Hydroxy-2-methylbutanoyl-CoA + NAD+ <=> 2-Methylacetoacetyl-CoA + NADH + H+ (R04203, EC 1.1.1.35). Catalysed by 3-hydroxyacyl-CoA dehydrogenase / enoyl-CoA hydratase / 3-hydroxybutyryl-CoA epimerase: AB3X10_15745.
* 2-Methylprop-2-enoyl-CoA => (S)-3-Hydroxyisobutyryl-CoA. 2-Methylprop-2-enoyl-CoA + H2O <=> (S)-3-Hydroxyisobutyryl-CoA (R04224, EC 4.2.1.17). Catalysed by 3-hydroxyacyl-CoA dehydrogenase / enoyl-CoA hydratase / 3-hydroxybutyryl-CoA epimerase: AB3X10_15745.
* 3-Methylcrotonyl-CoA <=> 3-Hydroxyisovaleryl-CoA. 3-Hydroxyisovaleryl-CoA <=> 3-Methylcrotonyl-CoA + H2O (R04137, EC 4.2.1.17). Catalysed by 3-hydroxyacyl-CoA dehydrogenase / enoyl-CoA hydratase / 3-hydroxybutyryl-CoA epimerase: AB3X10_15745.
* L-3-Aminoisobutanoate <=> (S)-Methylmalonate semialdehyde. L-3-Aminoisobutanoate + 2-Oxoglutarate <=> (S)-Methylmalonate semialdehyde + L-Glutamate (R04188, EC 2.6.1.22). Catalysed by 4-aminobutyrate aminotransferase / (S)-3-amino-2-methylpropionate transaminase / 5-aminovalerate transaminase: AB3X10_13520.

Modules complete in this genome:
* Leucine degradation, leucine => acetoacetate + acetyl-CoA (M00036)
